Organism: Mycobacterium heckeshornense. Proteins placed by automatic annotation (unreviewed entries).

Sub-pathway: (R)-pantoate from 3-methyl-2-oxobutanoate
Step 1 of 2: 3-methyl-2-oxobutanoate hydroxymethyltransferase (EC 2.1.2.11). Genes: panB (MHEC_19710, A0A2G8B0Y3)
  (6R)-5,10-methylene-5,6,7,8-tetrahydrofolate + 3-methyl-2-oxobutanoate + H2O = 2-dehydropantoate + (6S)-5,6,7,8-tetrahydrofolate [RHEA:11824]
Step 2 of 2: 2-dehydropantoate 2-reductase (EC 1.1.1.169). Genes: MHEC_30390 (A0A7R7YSB8)
  (R)-pantoate + NADP(+) = 2-dehydropantoate + NADPH + H(+) [RHEA:16233]

Sub-pathway: beta-alanine from L-aspartate
Step 1 of 1: aspartate 1-decarboxylase (EC 4.1.1.11). Genes: panD (MHEC_04020, A0A2G8BF95)
  L-aspartate + H(+) = beta-alanine + CO2 [RHEA:19497]

Sub-pathway: (R)-pantothenate from (R)-pantoate and beta-alanine
Step 1 of 1: pantoate--beta-alanine ligase (AMP-forming) (EC 6.3.2.1). Genes: panC (MHEC_04010, A0A2G8BF59)
  (R)-pantoate + beta-alanine + ATP = (R)-pantothenate + AMP + diphosphate + H(+) [RHEA:10912]

Pathway: (R)-pantothenate biosynthesis (cofactor biosynthesis) in Mycobacterium heckeshornense.
